Organism: Chromobacterium alticapitis. Proteins placed by automatic annotation (unreviewed entries).

Member: aconitate hydratase (EC 4.2.1.3); 2-methylisocitrate dehydratase (EC 4.2.1.99). Genes: acnB (C2I19_19930, A0A2S5DAX7)
  citrate = D-threo-isocitrate [RHEA:10336]
  (2S,3R)-3-hydroxybutane-1,2,3-tricarboxylate = 2-methyl-cis-aconitate + H2O [RHEA:17941]

Pathway: propanoate degradation (organic acid metabolism) in Chromobacterium alticapitis.
